L-histidine degradation into L-glutamate in Muribaculum gordoncarteri

Class: Amino-acid degradation. Proteins placed by automatic annotation (unreviewed entries).

Sub-pathway: N-formimidoyl-L-glutamate from L-histidine
Step 1 of 3: histidine ammonia-lyase (EC 4.3.1.3). Genes: hutH (E7746_07320, A0A4P7VIM7)
  L-histidine = trans-urocanate + NH4(+) [RHEA:21232]
Step 2 of 3: urocanate hydratase (EC 4.2.1.49). Genes: E7746_07300 (A0A4P7VKG5)
  4-imidazolone-5-propanoate = trans-urocanate + H2O [RHEA:13101]
Step 3 of 3: imidazolonepropionase (EC 3.5.2.7). Genes: hutI (E7746_07310, A0A4P7VPK5)
  4-imidazolone-5-propanoate + H2O = N-formimidoyl-L-glutamate [RHEA:23660]

Not placed at a step:
Other members. Genes: ftcD (E7746_07305, A0A4V1D1M3)
